Pathway: Teichoic acid biosynthesis - Eubacterium ventriosum
KEGG pathway evn00552
Organism: Eubacterium ventriosum (Prokaryotes > Bacteria > Clostridia > Eubacterium)
Projected from a reference pathway through KEGG orthologs, so not all of it need apply to this organism.
Class: Metabolism > Glycan biosynthesis and metabolism

Teichoic acids (TAs) are a class of cell surface glycopolymers found in the cell wall of Gram-positive bacteria. They are anionic polymers consisting of glycerol phosphate (GroP) or ribitol phosphate (RboP) repeat units linked by phosphodiester bonds. There are two types of teichoic acids: wall teichoic acid (WTA), which is attached to peptidoglycan by a disaccharide linkage unit, and lipoteichoic acid (LTA), which is attached to the plasma membrane by the Glc-DAG anchor. The repat units of both WTA and LTA may further be modified by glycosyl residues and/or D-alanine esters, generating structural variations.

Reactions:
* di-trans,poly-cis-Undecaprenyl diphosphate => di-trans,poly-cis-Undecaprenyl phosphate. di-trans,poly-cis-Undecaprenyl diphosphate + H2O <=> di-trans,poly-cis-Undecaprenyl phosphate + Orthophosphate (R05627, EC 3.6.1.27). Catalysed by undecaprenyl-diphosphatase: NQ558_12630; undecaprenyl-diphosphatase: NQ558_06475.
* D-Alanine + (DAG)1 (Glc)2 (GlcNAc)1 (Gro)2 (*)1 (P)2 => (Ala)1 (DAG)1 (Glc)2 (GlcNAc)1 (Gro)2 (*)1 (P)2. ATP + D-Alanine + G13185 <=> AMP + Diphosphate + G13186 (R12812, EC 6.1.1.13). Catalysed by D-alanine--poly(phosphoribitol) ligase subunit 1: dltA (NQ558_02510); membrane protein involved in D-alanine export: dltB (NQ558_02515); D-alanine--poly(phosphoribitol) ligase subunit 2: dltC (NQ558_02520).
* D-Alanine + (DAG)1 (Gal)2 (Glc)1 (Gro)2 (*)1 (P)2 => (Ala)1 (DAG)1 (Gal)2 (Glc)1 (Gro)2 (*)1 (P)2. ATP + D-Alanine + G13192 <=> AMP + Diphosphate + G13193 (R12904, EC 6.1.1.13). Catalysed by D-alanine--poly(phosphoribitol) ligase subunit 1: dltA; membrane protein involved in D-alanine export: dltB; D-alanine--poly(phosphoribitol) ligase subunit 2: dltC.
* D-Alanine + alpha-Glycosylated WTA => (Ala)1 (Glc)1 (GlcNAc)1 (Gro)2 (ManNAc)1 (*)1 (P)2 (PP-Und)1. ATP + D-Alanine + alpha-Glycosylated WTA <=> AMP + Diphosphate + G13180 (R12863, EC 6.1.1.13). Catalysed by D-alanine--poly(phosphoribitol) ligase subunit 1: dltA; membrane protein involved in D-alanine export: dltB; D-alanine--poly(phosphoribitol) ligase subunit 2: dltC.
* D-Alanine + beta-Glycosylated WTA => (Ala)1 (Glc)1 (GlcNAc)1 (Gro)1 (ManNAc)1 (Rib-ol)2 (*)1 (P)3 (PP-Und)1. ATP + D-Alanine + beta-Glycosylated WTA <=> AMP + Diphosphate + G13171 (R12867, EC 6.1.1.13). Catalysed by D-alanine--poly(phosphoribitol) ligase subunit 1: dltA; membrane protein involved in D-alanine export: dltB; D-alanine--poly(phosphoribitol) ligase subunit 2: dltC.
* D-Alanine + alpha-O-GlcNAcylated WTA => (Ala)1 (GlcNAc)2 (Gro)2 (ManNAc)1 (Rib-ol)1 (*)1 (P)3 (PP-Und)1. ATP + D-Alanine + alpha-O-GlcNAcylated WTA <=> AMP + Diphosphate + G13175 (R12871, EC 6.1.1.13). Catalysed by D-alanine--poly(phosphoribitol) ligase subunit 1: dltA; membrane protein involved in D-alanine export: dltB; D-alanine--poly(phosphoribitol) ligase subunit 2: dltC.
* D-Alanine + beta-O-GlcNAcylated WTA => (Ala)1 (GlcNAc)2 (Gro)2 (ManNAc)1 (Rib-ol)1 (*)1 (P)3 (PP-Und)1. ATP + D-Alanine + beta-O-GlcNAcylated WTA <=> AMP + Diphosphate + G13177 (R12873, EC 6.1.1.13). Catalysed by D-alanine--poly(phosphoribitol) ligase subunit 1: dltA; membrane protein involved in D-alanine export: dltB; D-alanine--poly(phosphoribitol) ligase subunit 2: dltC.
* D-Alanine + (GlcNAc)2 (Gro)2 (ManNAc)1 (Rib-ol)1 (*)1 (P)3 (PP-Und)1 => (Ala)1 (GlcNAc)2 (Gro)2 (ManNAc)1 (Rib-ol)1 (*)1 (P)3 (PP-Und)1. ATP + D-Alanine + G13178 <=> AMP + Diphosphate + G13179 (R12875, EC 6.1.1.13). Catalysed by D-alanine--poly(phosphoribitol) ligase subunit 1: dltA; membrane protein involved in D-alanine export: dltB; D-alanine--poly(phosphoribitol) ligase subunit 2: dltC.
